16bestgem Scytosiphon promiscuus MALE: L-arginine degradation IV (arginine decarboxylase/agmatine deiminase pathway)
Organism: Scytosiphon promiscuus
3 reactions and 3 genes.

reaction | equation | compartment | EC | gene rule | PMID
L-Arginine carboxy-lyase | L-arginine + H+ -> CO2 + agmatine | cytosol | - | S_promiscuus_M_contig4_12300_1 | -
Agmatine iminohydrolase | H2O + agmatine -> ammonium + N-carbamoylputrescine | cytosol | - | S_promiscuus_M_contig50_15033_1 | -
N-Carbamoylputrescine amidohydrolase | 2 H+ + N-carbamoylputrescine + H2O -> putrescine + CO2 + ammonium | cytosol | - | S_promiscuus_M_contig23_6667_1 | -

Genes: S_promiscuus_M_contig50_15033_1, S_promiscuus_M_contig4_12300_1, S_promiscuus_M_contig23_6667_1